EMBL GEMs Tatumella citrea DSM 13699: Nucleotide Salvage Pathway
Organism: Tatumella citrea DSM 13699
137 reactions and 83 genes.
The model file names no subsystems; reactions are grouped by the subsystem or pathway that their identifiers have in BiGG, VMH, KEGG or MetaCyc, so a group may be only a fragment of its pathway.

reaction | equation | compartment | EC | gene rule | PMID
23PDE2pp: 2',3'-cyclic-nucleotide phosphodiesterase (UMP) (periplasm) | 2',3'-Cyclic UMP + H2O → 3'-UMP + H+ | periplasm | 3.1.4.16 | - | -
23PDE4pp: 2',3'-cyclic-nucleotide phosphodiesterase (CMP) (periplasm) | 2',3'-Cyclic CMP + H2O → 3'-cmp + H+ | periplasm | 3.1.4.16 | - | -
23PDE7pp: 2',3'-cyclic-nucleotide phosphodiesterase (AMP) (periplasm) | 2',3'-Cyclic AMP + H2O → 3'-AMP + H+ | periplasm | 3.1.4.16 | - | -
23PDE9pp: 2',3'-cyclic-nucleotide phosphodiesterase (GMP) (periplasm) | 2',3'-Cyclic GMP + H2O → 3'-GMP + H+ | periplasm | 3.1.4.16 | - | -
ADK1: Adenylate kinase | AMP + ATP ⇌ 2 ADP | cytosol | 2.7.4.3 | WP_087487668.1 | -
ADK3: Adentylate kinase (GTP) | AMP + GTP ⇌ ADP + GDP | cytosol | 2.7.4.4 | WP_087487668.1 | -
ADNCYC: Adenylate cyclase | ATP → CAMP + Diphosphate | cytosol | 4.6.1.1 | WP_087489932.1 | -
PDE1: 3',5'-cyclic-nucleotide phosphodiesterase | CAMP + H2O → AMP + H+ | cytosol | 3.1.4.53 | WP_087489350.1 or WP_087489698.1 | -
AMPN: AMP nucleosidase | AMP + H2O → Adenine + Alpha-D-Ribose 5-phosphate | cytosol | 3.2.2.4 | WP_087488810.1 | -
ADPT: Adenine phosphoribosyltransferase | Adenine + 5-Phospho-alpha-D-ribose 1-diphosphate → AMP + Diphosphate | cytosol | 2.4.2.8 | WP_087487664.1 | -
PUNP1: Purine-nucleoside phosphorylase (Adenosine) | Adenosine + Phosphate ⇌ Adenine + Alpha-D-Ribose 1-phosphate | cytosol | 2.4.2.1 | WP_087487329.1 | -
PUNP2: Purine-nucleoside phosphorylase (Deoxyadenosine) | Deoxyadenosine + Phosphate ⇌ 2-Deoxy-D-ribose 1-phosphate + Adenine | cytosol | 2.4.2.1 | WP_087487329.1 | -
DURIPP: Deoxyuridine phosphorylase | Deoxyuridine + Phosphate ⇌ 2-Deoxy-D-ribose 1-phosphate + Uracil | cytosol | 2.4.2.4 | WP_087487327.1 or WP_087487329.1 | -
PUNP4: Purine-nucleoside phosphorylase (Deoxyguanosine) | Deoxyguanosine + Phosphate ⇌ 2-Deoxy-D-ribose 1-phosphate + Guanine | cytosol | 2.4.2.4 | WP_087487329.1 | -
PUNP6: Purine-nucleoside phosphorylase (Deoxyinosine) | Deoxyinosine + Phosphate ⇌ 2-Deoxy-D-ribose 1-phosphate + Hypoxanthine | cytosol | 2.4.2.4 | WP_087487329.1 | -
TMDPP: Thymidine phosphorylase | Phosphate + Thymidine ⇌ 2-Deoxy-D-ribose 1-phosphate + Thymine | cytosol | 2.4.2.4 | WP_087487327.1 | -
HXAND: Hypoxanthine dehydrogenase | H2O + Hypoxanthine + NAD+ → H+ + NADH + Xanthine | cytosol | 1.17.1.4 | WP_087488408.1 or WP_087488806.1 | -
PUNP7: Purine-nucleoside phosphorylase (Xanthosine) | Phosphate + Xanthosine ⇌ Alpha-D-Ribose 1-phosphate + Xanthine | cytosol | 2.4.2.1 | WP_087487329.1 | -
PUNP3: Purine-nucleoside phosphorylase (Guanosine) | Guanosine + Phosphate ⇌ Guanine + Alpha-D-Ribose 1-phosphate | cytosol | 2.4.2.15 | WP_087487329.1 | -
GUAD: Guanine deaminase | Guanine + H+ + H2O → Ammonium + Xanthine | cytosol | 3.5.4.3 | WP_087488422.1 or WP_087488558.1 | -
XAND: Xanthine dehydrogenase | H2O + NAD+ + Xanthine → H+ + NADH + Urate | cytosol | 1.17.1.4 | WP_087486858.1 or WP_087488408.1 or WP_087488806.1 | -
XPPT: Xanthine phosphoribosyltransferase | 5-Phospho-alpha-D-ribose 1-diphosphate + Xanthine → Diphosphate + Xanthosine 5'-phosphate | cytosol | 2.4.2.8 | WP_087489393.1 | -
NTD10: 5'-nucleotidase (XMP) | H2O + Xanthosine 5'-phosphate → Phosphate + Xanthosine | cytosol | 3.1.3.5 | WP_087487565.1 | -
XTSNH: Xanthosine hydrolase | H2O + Xanthosine → D-Ribose + Xanthine | cytosol | 3.2.2.1 | WP_087487444.1 | -
GUAPRT: Guanine phosphoribosyltransferase | Guanine + 5-Phospho-alpha-D-ribose 1-diphosphate → GMP + Diphosphate | cytosol | 2.4.2.8 | WP_087489393.1 or WP_087489480.1 | -
GK1: Guanylate kinase (GMP:ATP) | ATP + GMP ⇌ ADP + GDP | cytosol | 2.7.4.8 | WP_087490291.1 | -
NTD9: 5'-nucleotidase (GMP) | GMP + H2O → Guanosine + Phosphate | cytosol | 3.1.3.5 | WP_087487565.1 | -
GSNK: Guanosine kinase | ATP + Guanosine → ADP + GMP + H+ | cytosol | 2.7.1.73 | WP_087487670.1 | -
PUNP5: Purine-nucleoside phosphorylase (Inosine) | Inosine + Phosphate ⇌ Hypoxanthine + Alpha-D-Ribose 1-phosphate | cytosol | 2.4.2.15 | WP_087487329.1 | -
HXPRT: Hypoxanthine phosphoribosyltransferase (Hypoxanthine) | Hypoxanthine + 5-Phospho-alpha-D-ribose 1-diphosphate → IMP + Diphosphate | cytosol | 2.4.2.8 | WP_087489393.1 or WP_087489480.1 | -
NTD11: 5'-nucleotidase (IMP) | H2O + IMP → Inosine + Phosphate | cytosol | 3.1.3.5 | WP_087487565.1 | -
INSH: Inosine hydrolase | H2O + Inosine → Hypoxanthine + D-Ribose | cytosol | 3.2.2.8 | WP_087487444.1 or WP_087488673.1 | -
INSK: Insosine kinase | ATP + Inosine → ADP + H+ + IMP | cytosol | 2.7.1.73 | WP_087487670.1 | -
PYNP2r: Pyrimidine-nucleoside phosphorylase (uracil) | Phosphate + Uridine ⇌ Alpha-D-Ribose 1-phosphate + Uracil | cytosol | 2.4.2.3 | WP_087489907.1 | -
PYROX: Pyrimidine oxygenase | H+ + NADH + O2 + Uracil → NAD+ + Ureidoacrylate peracid | cytosol | - | (WP_087488310.1 and WP_087488708.1) or (WP_087488310.1 and WP_087490439.1) | -
URACPAH: Peroxyureidoacrylate hydrolase | H2O + Ureidoacrylate peracid → Carbamate + H+ + Peroxyaminoacrylate | cytosol | 3.5.1.110 | WP_087488313.1 | -
CBMD: Carbamate deaminase | Carbamate + 2 H+ → CO2 + Ammonium | cytosol | 4.2.1.104 | none (spontaneous) | -
POAACR: Peroxyaminoacrylate reductase | NADH + Peroxyaminoacrylate → 3-Aminoacrylate + H2O + NAD+ | cytosol | - | WP_087488312.1 | -
3AMACHYD: 3-aminoacrylate hydrolase | 3-Aminoacrylate + H+ + H2O → Malonate semialdehyde + Ammonium | cytosol | 3.5.1.- | WP_087488311.1 | -
MSAR: Malonic semialdehyde reductase | H+ + Malonate semialdehyde + NADPH → 3-Hydroxypropanoate + NADP+ | cytosol | 1.1.1.298 | WP_087488316.1 or WP_087488423.1 | -
UPPRT: Uracil phosphoribosyltransferase | 5-Phospho-alpha-D-ribose 1-diphosphate + Uracil → Diphosphate + UMP | cytosol | 2.4.2.9 | WP_038022096.1 | -
NTD2: 5'-nucleotidase (UMP) | H2O + UMP → Phosphate + Uridine | cytosol | 3.1.3.5 | WP_087487565.1 or WP_087489589.1 or WP_087489927.1 | -
URIK2: Uridine kinase (GTP:Uridine) | GTP + Uridine → GDP + H+ + UMP | cytosol | 2.7.1.48 | WP_087489006.1 | -
UMPK: UMP kinase | ATP + UMP ⇌ ADP + UDP | cytosol | 2.7.4.4 | WP_087487882.1 or WP_087489457.1 | -
AP4AS: Ap4A synthetase | 2 ATP + H+ → P1,P4-Bis(5'-adenosyl) tetraphosphate + Diphosphate | cytosol | 2.7.7 | WP_087487456.1 | -
AP4AH: Ap4A hydrolase | P1,P4-Bis(5'-adenosyl) tetraphosphate + H2O → 2 ADP + 2 H+ | cytosol | 3.6.1.41 | WP_087489541.1 | -
ATPHs: ATP amine hydrolysis (spontaneous) | ATP + H+ + H2O → ITP + Ammonium | cytosol | 3.5.4.18 | none (spontaneous) | -
ADK4: Adentylate kinase (ITP) | AMP + ITP ⇌ ADP + IDP | cytosol | - | WP_087487668.1 | -
NTP10: Nucleoside-triphosphatase (ITP) | H2O + ITP → H+ + IDP + Phosphate | cytosol | 3.6.1.5 | WP_087489567.1 or WP_087489683.1 | -
NTPP9: Nucleoside triphosphate pyrophosphorylase (itp) | H2O + ITP → H+ + IMP + Diphosphate | cytosol | 3.6.1.8 | WP_087490351.1 | -
CSND: Cytosine deaminase | Cytosine + H+ + H2O → Ammonium + Uracil | cytosol | 3.5.4.1 | WP_087490534.1 | -
CYTK1: Cytidylate kinase (CMP) | ATP + CMP ⇌ ADP + CDP | cytosol | 2.7.4.25 | WP_087487882.1 | -
NDPK3: Nucleoside-diphosphate kinase (ATP:CDP) | ATP + CDP ⇌ ADP + CTP | cytosol | 2.7.4.6 | WP_038022177.1 or WP_087487668.1 | -
NTP5: Nucleoside-triphosphatase (CTP) | CTP + H2O → CDP + H+ + Phosphate | cytosol | 3.6.1.5 | WP_087489683.1 | -
RNDR3: Ribonucleoside-diphosphate reductase (CDP) | CDP + Reduced thioredoxin → DCDP + H2O + Oxidized thioredoxin | cytosol | 1.17.4.1 | WP_038015458.1 or WP_087489427.1 or (WP_087489067.1 and WP_087489068.1) or (WP_087489419.1 and WP_087489420.1) or (WP_038015458.1 and WP_087489067.1 and WP_087489068.1) or (WP_087489067.1 and WP_087489068.1 and WP_087489427.1) | -
CYTK2: Cytidylate kinase (dCMP) | ATP + DCMP ⇌ ADP + DCDP | cytosol | 2.7.4.25 | WP_087487882.1 | -
NDPK7: Nucleoside-diphosphate kinase (ATP:dCDP) | ATP + DCDP ⇌ ADP + DCTP | cytosol | 2.7.4.6 | WP_038022177.1 or WP_087487668.1 | -
DCTPD: DCTP deaminase | DCTP + H+ + H2O → DUTP + Ammonium | cytosol | 3.5.4.13 | WP_087489005.1 | -
DUTPDP: DUTP diphosphatase | DUTP + H2O → DUMP + H+ + Diphosphate | cytosol | 3.6.1.23 | WP_087490624.1 | -
NTD1: 5'-nucleotidase (dUMP) | DUMP + H2O → Deoxyuridine + Phosphate | cytosol | 3.1.3.89 | WP_087487565.1 or WP_087489084.1 or WP_087489589.1 or WP_087489927.1 | -
DURIK1: Deoxyuridine kinase (ATP:Deoxyuridine) | ATP + Deoxyuridine → ADP + DUMP + H+ | cytosol | 2.7.1.21 | WP_087488504.1 | -
TMDS: Thymidylate synthase | DUMP + 5,10-Methylenetetrahydrofolate → 7,8-Dihydrofolate + DTMP | cytosol | 2.1.1.45 | WP_087487504.1 or WP_087488693.1 | -
DTMPK: DTMP kinase | ATP + DTMP ⇌ ADP + DTDP | cytosol | 2.7.4.9 | WP_087488010.1 | -
NDPK4: Nucleoside-diphosphate kinase (ATP:dTDP) | ATP + DTDP ⇌ ADP + DTTP | cytosol | 2.7.4.6 | WP_038022177.1 or WP_087487668.1 | -
NTPP7: Nucleoside triphosphate pyrophosphorylase (dttp) | DTTP + H2O → DTMP + H+ + Diphosphate | cytosol | 3.6.1.19 | WP_087487535.1 | -
NTD5: 5'-nucleotidase (dTMP) | DTMP + H2O → Phosphate + Thymidine | cytosol | 3.1.3.89 | WP_087487565.1 or WP_087489084.1 or WP_087489589.1 or WP_087489927.1 | -
TMDK1: Thymidine kinase (ATP:thymidine) | ATP + Thymidine → ADP + DTMP + H+ | cytosol | 2.7.1.21 | WP_087488504.1 | -
URIDK2r: Uridylate kinase (dUMP) | ATP + DUMP ⇌ ADP + DUDP | cytosol | 2.7.4.9 | WP_087489457.1 | -
NDPK6: Nucleoside-diphosphate kinase (ATP:dUDP) | ATP + DUDP ⇌ ADP + DUTP | cytosol | 2.7.4.6 | WP_038022177.1 or WP_087487668.1 | -
NTPP3: Nucleoside triphosphate pyrophosphorylase (dctp) | DCTP + H2O → DCMP + H+ + Diphosphate | cytosol | 3.6.1.65 | WP_087487535.1 | -
NTD3: 5'-nucleotidase (dCMP) | DCMP + H2O → Deoxycytidine + Phosphate | cytosol | 3.1.3.89 | WP_087487565.1 or WP_087489084.1 | -
DCYTD: Deoxycytidine deaminase | Deoxycytidine + H+ + H2O → Deoxyuridine + Ammonium | cytosol | 3.5.4.5 | WP_087489026.1 | -
RNDR3b: Ribonucleoside-diphosphate reductase (CDP) (glutaredoxin) | CDP + Glutaredoxin (reduced) → DCDP + Glutaredoxin (oxidized) + H2O | cytosol | - | (WP_087487849.1 and WP_087489419.1 and WP_087489420.1) or (WP_087488203.1 and WP_087489419.1 and WP_087489420.1) or (WP_087489419.1 and WP_087489420.1 and WP_087490141.1) | -
NTPP4: Nucleoside triphosphate pyrophosphorylase (ctp) | CTP + H2O → CMP + H+ + Diphosphate | cytosol | 3.6.1.8 | WP_087487535.1 | -
RNTR3: Ribonucleoside triphosphate reductase  CTP | CTP + Reduced thioredoxin → DCTP + H2O + Oxidized thioredoxin | cytosol | 1.17.4.2 | WP_087486940.1 | -
RNTR3c: Ribonucleoside-triphosphate reductase (CTP) (flavodoxin) | CTP + Flavodoxin (reduced) - obsolete → DCTP + H2O + Flavodoxin (oxidized) - obsolete | cytosol | - | (WP_087486940.1 and WP_087487452.1) or (WP_087486940.1 and WP_087487767.1) or (WP_087486939.1 and WP_087486940.1 and WP_087487452.1 and WP_087490124.1) or (WP_087486939.1 and WP_087486940.1 and WP_087487767.1 and WP_087490124.1) | -
RNTR3c2: Ribonucleoside-triphosphate reductase (CTP) (flavodoxin) | CTP + 2 Flavodoxin reduced + 2 H+ → DCTP + 2 Flavodoxin semi oxidized + H2O | cytosol | - | (WP_087486940.1 and WP_087487452.1) or (WP_087486940.1 and WP_087487767.1) or (WP_087486939.1 and WP_087486940.1 and WP_087487452.1 and WP_087490124.1) or (WP_087486939.1 and WP_087486940.1 and WP_087487767.1 and WP_087490124.1) | -
DGUNC: Diguanylate cyclase | 2 GTP → 2 Diphosphate + Cyclic diguanosine monophosphate | cytosol | - | WP_025901501.1 or WP_087487189.1 or WP_087487311.1 or WP_087487683.1 or WP_087488769.1 or WP_087489350.1 or WP_087489508.1 or WP_087489509.1 or WP_087489626.1 or WP_087489808.1 or WP_087490426.1 | -
GTPH1: GTP diphosphohydrolase | GTP + 2 H2O → GMP + 2 H+ + 2 Phosphate | cytosol | 3.6.1.5 | WP_087489960.1 | -
GTPHs: GTP amine hydrolysis (spontaneous) | GTP + H+ + H2O → Ammonium + XTP | cytosol | - | none (spontaneous) | -
NTPP11: Nucleoside triphosphate pyrophosphorylase (xtp) | H2O + XTP → H+ + Diphosphate + Xanthosine 5'-phosphate | cytosol | 3.6.1.66 | WP_087490351.1 | -
LDGUNPD: Linear diguanylate phosphodiesterase | H2O + 5-Phosphoguanylyl(3->5)guanosine → 2 GMP + H+ | cytosol | - | - | -
NDPK1: Nucleoside-diphosphate kinase (ATP:GDP) | ATP + GDP ⇌ ADP + GTP | cytosol | 2.7.4.6 | WP_038022177.1 or WP_087487668.1 | -
NDPK2: Nucleoside-diphosphate kinase (ATP:UDP) | ATP + UDP ⇌ ADP + UTP | cytosol | 2.7.4.6 | WP_038022177.1 or WP_087487668.1 | -
NTPP8: Nucleoside triphosphate pyrophosphorylase (utp) | H2O + UTP → H+ + Diphosphate + UMP | cytosol | 3.6.1.8 | WP_087487535.1 | -
RNTR4: Ribonucleoside triphosphate reductase  UTP | Reduced thioredoxin + UTP → DUTP + H2O + Oxidized thioredoxin | cytosol | 1.17.4.2 | WP_087486940.1 | -
RNTR4c: Ribonucleoside-triphosphate reductase (UTP) (flavodoxin) | UTP + Flavodoxin (reduced) - obsolete → DUTP + H2O + Flavodoxin (oxidized) - obsolete | cytosol | - | (WP_087486940.1 and WP_087487452.1) or (WP_087486940.1 and WP_087487767.1) or (WP_087486939.1 and WP_087486940.1 and WP_087487452.1 and WP_087490124.1) or (WP_087486939.1 and WP_087486940.1 and WP_087487767.1 and WP_087490124.1) | -
RNTR4c2: Ribonucleoside-triphosphate reductase (UTP) (flavodoxin) | 2 Flavodoxin reduced + 2 H+ + UTP → DUTP + 2 Flavodoxin semi oxidized + H2O | cytosol | - | (WP_087486940.1 and WP_087487452.1) or (WP_087486940.1 and WP_087487767.1) or (WP_087486939.1 and WP_087486940.1 and WP_087487452.1 and WP_087490124.1) or (WP_087486939.1 and WP_087486940.1 and WP_087487767.1 and WP_087490124.1) | -
NNATr: Nicotinate-nucleotide adenylyltransferase | ATP + H+ + Nicotinate D-ribonucleotide ⇌ Deamino-NAD+ + Diphosphate | cytosol | 2.7.7.18 | WP_087487744.1 | -
NTD10pp: 5'-nucleotidase (XMP) | H2O + Xanthosine 5'-phosphate → Phosphate + Xanthosine | periplasm | 3.1.3.5 | WP_087489920.1 | -
NTD11pp: 5'-nucleotidase (IMP) | H2O + IMP → Inosine + Phosphate | periplasm | 3.1.3.5 | WP_087489920.1 | -
NTD12pp: 5'-nucleotidase (dIMP) (periplasm) | DIMP + H2O → Deoxyinosine + Phosphate | periplasm | - | WP_087489920.1 | -
NTD1pp: 5'-nucleotidase (dUMP) | DUMP + H2O → Deoxyuridine + Phosphate | periplasm | 3.1.3.89 | WP_087489920.1 | -
NTD2pp: 5'-nucleotidase (UMP) | H2O + UMP → Phosphate + Uridine | periplasm | 3.1.3.5 | WP_087489920.1 | -
NTD3pp: 5'-nucleotidase (dCMP) | DCMP + H2O → Deoxycytidine + Phosphate | periplasm | 3.1.3.89 | WP_087489920.1 | -
NTD4: 5'-nucleotidase (CMP) | CMP + H2O → Cytidine + Phosphate | cytosol | 3.1.3.91 | WP_087487565.1 | -
CYTD: Cytidine deaminase | Cytidine + H+ + H2O → Ammonium + Uridine | cytosol | 3.5.4.5 | WP_087489026.1 | -
CYTDK2: Cytidine kinase (GTP) | Cytidine + GTP → CMP + GDP + H+ | cytosol | 2.7.1.48 | WP_087489006.1 | -
NTD4pp: 5'-nucleotidase (CMP) | CMP + H2O → Cytidine + Phosphate | periplasm | 3.1.3.91 | WP_087489920.1 | -
NTD5pp: 5'-nucleotidase (dTMP) | DTMP + H2O → Phosphate + Thymidine | periplasm | 3.1.3.89 | WP_087489920.1 | -
NTD6pp: 5'-nucleotidase (dAMP) | DAMP + H2O → Deoxyadenosine + Phosphate | periplasm | 3.1.3.89 | WP_087489920.1 | -
NTD7: 5'-nucleotidase (AMP) | AMP + H2O → Adenosine + Phosphate | cytosol | 3.1.3.5 | WP_087487565.1 | -
ADA: Adenosine deaminase | Adenosine + H+ + H2O → Inosine + Ammonium | cytosol | 3.5.4.4 | WP_087488229.1 | -
ADNK1: Adenosine kinase | Adenosine + ATP → ADP + AMP + H+ | cytosol | 2.7.1.74 | WP_087487668.1 | -
NTD7pp: 5'-nucleotidase (AMP) | AMP + H2O → Adenosine + Phosphate | periplasm | 3.1.3.5 | WP_087489920.1 | -
NTD8pp: 5'-nucleotidase (dGMP) | DGMP + H2O → Deoxyguanosine + Phosphate | periplasm | 3.1.3.89 | WP_087489920.1 | -
NTD9pp: 5'-nucleotidase (GMP) | GMP + H2O → Guanosine + Phosphate | periplasm | 3.1.3.5 | WP_087489920.1 | -
NTP3: Nucleoside-triphosphatase (GTP) | GTP + H2O → GDP + H+ + Phosphate | cytosol | 3.6.5.6 | WP_087489683.1 | -
NTP3pp: Nucleoside-triphosphatase (GTP) (periplasm) | GTP + H2O → GDP + H+ + Phosphate | periplasm | 3.6.5.6 | - | -
NTPP2: Nucleoside triphosphate pyrophosphorylase (gtp) | GTP + H2O → GMP + H+ + Diphosphate | cytosol | 3.6.1.8 | WP_087487535.1 or WP_087489503.1 | -
NTPP6: Nucleoside triphosphate pyrophosphorylase (atp) | ATP + H2O → AMP + H+ + Diphosphate | cytosol | 3.6.1.8 | WP_087487535.1 | -
NTPTP2: Nucleoside triphosphate tripolyhydrolase | GTP + H2O → Guanosine + Inorganic triphosphate | cytosol | - | WP_087489463.1 | -
RNDR1: Ribonucleoside-diphosphate reductase (ADP) | ADP + Reduced thioredoxin → DADP + H2O + Oxidized thioredoxin | cytosol | 1.17.4.1 | WP_038015458.1 or WP_087489427.1 or (WP_087489067.1 and WP_087489068.1) or (WP_038015458.1 and WP_087489067.1 and WP_087489068.1) or (WP_087489067.1 and WP_087489068.1 and WP_087489427.1) | -
DADK: Deoxyadenylate kinase | ATP + DAMP ⇌ ADP + DADP | cytosol | 2.7.4.3 | WP_087487279.1 or WP_087487668.1 | -
NDPK8: Nucleoside-diphosphate kinase (ATP:dADP) | ATP + DADP ⇌ ADP + DATP | cytosol | 2.7.4.6 | WP_038022177.1 or WP_087487668.1 | -
DATPHs: DATP amine hydrolysis (spontaneous) | DATP + H+ + H2O → DITP + Ammonium | cytosol | - | none (spontaneous) | -
NTPP10: Nucleoside triphosphate pyrophosphorylase (ditp) | DITP + H2O → DIMP + H+ + Diphosphate | cytosol | 3.6.1.66 | WP_087490351.1 | -
NTD12: 5'-nucleotidase (dIMP) | DIMP + H2O → Deoxyinosine + Phosphate | cytosol | - | WP_087487565.1 or WP_087489084.1 | -
NTPP5: Nucleoside triphosphate pyrophosphorylase (datp) | DATP + H2O → DAMP + H+ + Diphosphate | cytosol | 3.6.1.19 | WP_087487535.1 or WP_087488573.1 | -
NTD6: 5'-nucleotidase (dAMP) | DAMP + H2O → Deoxyadenosine + Phosphate | cytosol | 3.1.3.89 | WP_087487565.1 or WP_087489084.1 | -
DADA: Deoxyadenosine deaminase | Deoxyadenosine + H+ + H2O → Deoxyinosine + Ammonium | cytosol | 3.5.4.4 | WP_087488229.1 | -
RNDR1b: Ribonucleoside-diphosphate reductase (ADP) (glutaredoxin) | ADP + Glutaredoxin (reduced) → DADP + Glutaredoxin (oxidized) + H2O | cytosol | - | (WP_087487849.1 and WP_087489419.1 and WP_087489420.1) or (WP_087488203.1 and WP_087489419.1 and WP_087489420.1) or (WP_087489419.1 and WP_087489420.1 and WP_087490141.1) | -
RNDR2: Ribonucleoside-diphosphate reductase (GDP) | GDP + Reduced thioredoxin → DGDP + H2O + Oxidized thioredoxin | cytosol | 1.17.4.1 | WP_038015458.1 or WP_087489427.1 or (WP_087489067.1 and WP_087489068.1) or (WP_087489419.1 and WP_087489420.1) or (WP_038015458.1 and WP_087489067.1 and WP_087489068.1) or (WP_087489067.1 and WP_087489068.1 and WP_087489427.1) | -
DGK1: Deoxyguanylate kinase (dGMP:ATP) | ATP + DGMP ⇌ ADP + DGDP | cytosol | 2.7.4.8 | WP_087490291.1 | -
NDPK5: Nucleoside-diphosphate kinase (ATP:dGDP) | ATP + DGDP ⇌ ADP + DGTP | cytosol | 2.7.4.6 | WP_038022177.1 or WP_087487668.1 | -
NTPP1: Nucleoside triphosphate pyrophosphorylase (dgtp) | DGTP + H2O → DGMP + H+ + Diphosphate | cytosol | 3.6.1.19 | WP_087487535.1 or WP_087489503.1 | -
NTD8: 5'-nucleotidase (dGMP) | DGMP + H2O → Deoxyguanosine + Phosphate | cytosol | 3.1.3.89 | WP_087487565.1 or WP_087489084.1 | -
NTPTP1: Nucleoside triphosphate tripolyhydrolase | DGTP + H2O → Deoxyguanosine + Inorganic triphosphate | cytosol | 3.1.5.1 | WP_087489463.1 | -
RNDR2b: Ribonucleoside-diphosphate reductase (GDP) (glutaredoxin) | GDP + Glutaredoxin (reduced) → DGDP + Glutaredoxin (oxidized) + H2O | cytosol | - | (WP_087487849.1 and WP_087489419.1 and WP_087489420.1) or (WP_087488203.1 and WP_087489419.1 and WP_087489420.1) or (WP_087489419.1 and WP_087489420.1 and WP_087490141.1) | -
RNDR4: Ribonucleoside-diphosphate reductase (UDP) | Reduced thioredoxin + UDP → DUDP + H2O + Oxidized thioredoxin | cytosol | 1.17.4.1 | WP_038015458.1 or WP_087489427.1 or (WP_087489067.1 and WP_087489068.1) or (WP_038015458.1 and WP_087489067.1 and WP_087489068.1) or (WP_087489067.1 and WP_087489068.1 and WP_087489427.1) | -
RNDR4b: Ribonucleoside-diphosphate reductase (UDP) (glutaredoxin) | Glutaredoxin (reduced) + UDP → DUDP + Glutaredoxin (oxidized) + H2O | cytosol | - | (WP_087487849.1 and WP_087489419.1 and WP_087489420.1) or (WP_087488203.1 and WP_087489419.1 and WP_087489420.1) or (WP_087489419.1 and WP_087489420.1 and WP_087490141.1) | -
RNTR1: Ribonucleoside triphosphate reductase  ATP | ATP + Reduced thioredoxin → DATP + H2O + Oxidized thioredoxin | cytosol | 1.17.4.2 | WP_087486940.1 | -
RNTR1c: Ribonucleoside-triphosphate reductase (ATP) (flavodoxin) | ATP + Flavodoxin (reduced) - obsolete → DATP + H2O + Flavodoxin (oxidized) - obsolete | cytosol | - | (WP_087486940.1 and WP_087487452.1) or (WP_087486940.1 and WP_087487767.1) or (WP_087486939.1 and WP_087486940.1 and WP_087487452.1 and WP_087490124.1) or (WP_087486939.1 and WP_087486940.1 and WP_087487767.1 and WP_087490124.1) | -
RNTR1c2: Ribonucleoside-triphosphate reductase (ATP) (flavodoxin) | ATP + 2 Flavodoxin reduced + 2 H+ → DATP + 2 Flavodoxin semi oxidized + H2O | cytosol | - | (WP_087486940.1 and WP_087487452.1) or (WP_087486940.1 and WP_087487767.1) or (WP_087486939.1 and WP_087486940.1 and WP_087487452.1 and WP_087490124.1) or (WP_087486939.1 and WP_087486940.1 and WP_087487767.1 and WP_087490124.1) | -
RNTR2: Ribonucleoside triphosphate reductase  GTP | GTP + Reduced thioredoxin → DGTP + H2O + Oxidized thioredoxin | cytosol | 1.17.4.2 | WP_087486940.1 | -
RNTR2c: Ribonucleoside-triphosphate reductase (GTP) (flavodoxin) | GTP + Flavodoxin (reduced) - obsolete → DGTP + H2O + Flavodoxin (oxidized) - obsolete | cytosol | - | (WP_087486940.1 and WP_087487452.1) or (WP_087486940.1 and WP_087487767.1) or (WP_087486939.1 and WP_087486940.1 and WP_087487452.1 and WP_087490124.1) or (WP_087486939.1 and WP_087486940.1 and WP_087487767.1 and WP_087490124.1) | -
RNTR2c2: Ribonucleoside-triphosphate reductase (GTP) (flavodoxin) | 2 Flavodoxin reduced + GTP + 2 H+ → DGTP + 2 Flavodoxin semi oxidized + H2O | cytosol | - | (WP_087486940.1 and WP_087487452.1) or (WP_087486940.1 and WP_087487767.1) or (WP_087486939.1 and WP_087486940.1 and WP_087487452.1 and WP_087490124.1) or (WP_087486939.1 and WP_087486940.1 and WP_087487767.1 and WP_087490124.1) | -